A KEGG organism pathway
Organism: Castor canadensis (American beaver) (Eukaryotes > Animals > Mammals > Rodents)
Genes are placed on KEGG's reference pathway by orthology. The organism may not use every step.

Interactions and regulation (reference wiring, genes placed by orthology)
  Sorbs1 binds Flot1/Flot2.
  Rapgef1 binds Cbl/Cblb.
  Rapgef1 activates Rhoq.
  Crk/Crkl activates Rhoq.
  Exoc7 binds Rhoq.
  Exoc7 acts indirectly on Slc2a4.
  Slc2a4 is linked to D-Glucose (relation type not given).
  Trip10 binds Rhoq.
  Trip10 acts indirectly on Slc2a4.
  Socs1 group (Socs1, Socs2, Socs3, Socs4) inhibits Insr by dephosphorylation.
  Insr activates Sh2b2, Cbl/Cblb, Shc1 group (Shc1, Shc2, Shc3, Shc4) and Irs1 group (Irs1, Irs2, Irs4, 109698062 [IRS3]) by phosphorylation.
  Sh2b2 activates and inhibits Cbl/Cblb.
  Irs1 group activates Grb2 and Pik3cd group (Pik3cd, Pik3ca, Pik3r3, Pik3r1, 109682554 [PIK3R1_2_3]).
  Pik3cd group activates Prkcz/Prkci, Pdpk1 and the complex of Rptor + Mtor via Phosphatidylinositol-3,4,5-trisphosphate.
  Prkcz/Prkci indirectly activates Slc2a4.
  Prkcz/Prkci acts indirectly on Srebf1.
  Srebf1 indirectly activates Acaca/Acacb, Fasn, Pklr and Hkdc1 group (Hkdc1, Hk1, Hk3, Hk2, Gck).
  Pdpk1 activates Akt3/Akt2/Akt1 and Rps6kb1/Rps6kb2 by phosphorylation.
  Pdpk1 activates Prkcz/Prkci by phosphorylation.
  Akt3/Akt2/Akt1 activates Pde3b and the complex of Rptor + Mtor by phosphorylation.
  Akt3/Akt2/Akt1 inhibits Foxo1, Gsk3b, Bad and Tsc2 by phosphorylation.
  Akt3/Akt2/Akt1 acts indirectly on Ppp1cb group (Ppp1cb, Ppp1cc, Ppp1ca, Ppp1r3b, Ppp1r3c, Ppp1r3d, Ppp1r3a, Ppp1r3e, Ppp1r3f) and Slc2a4.
  Gsk3b inhibits Gys1/Gys2 by phosphorylation.
  Gys1/Gys2 activates Starch.
  Foxo1 dissociates from Ppargc1a.
  Foxo1 induces expression of G6pc1/G6pc2/G6pc3, Fbp1/Fbp2 and Pck1/Pck2.
  Ppp1cb group inhibits Phkg1 group (Phkg1, Phkg2, Calml4, Calm3, Calml6, Calm2, Calm1, Calml5, Calml3, Phka2, Phkb, 109674302 [CALM], 109674958 [CALM], 109680203 [CALM], 109691756 [CALM], 109700908 [CALM], 109687830 [PHKA_B]) by dephosphorylation.
  Ppp1cb group activates Gys1/Gys2 by dephosphorylation.
  Phkg1 group activates Pygm/Pygl/Pygb by phosphorylation.
  Pygm/Pygl/Pygb inhibits Starch.
  Pde3b inhibits 3',5'-Cyclic AMP.
  3',5'-Cyclic AMP activates Prkaca group (Prkaca, Prkacb, Prkar2b, Prkar1b, Prkar2a, Prkar1a, 109688701 [PKA]).
  Prkaca group activates Lipe by phosphorylation.
  The complex of Rptor + Mtor activates Rps6kb1/Rps6kb2 by phosphorylation.
  The complex of Rptor + Mtor inhibits Eif4ebp1 by phosphorylation.
  Eif4ebp1 inhibits Eif4e1b/Eif4e2/Eif4e.
  Rps6kb1/Rps6kb2 activates Rps6.
  Grb2 activates Sos1/Sos2.
  Sos1/Sos2 activates Hras/Kras/Nras.
  Hras/Kras/Nras activates Braf group (Braf, Raf1, Araf, 109682021 [BRAF]).
  Braf group activates Map2k1/Map2k2 by phosphorylation.
  Map2k1/Map2k2 activates Mapk3/Mapk1 by phosphorylation.
  Mapk3/Mapk1 activates Mknk1/Mknk2 and Elk1 by phosphorylation.
  Mknk1/Mknk2 activates Eif4e1b/Eif4e2/Eif4e by phosphorylation.
  Shc1 group activates Grb2.
  Ptpn1 inhibits Insr and Irs1 group by dephosphorylation.
  Inppl1 inhibits Phosphatidylinositol-3,4,5-trisphosphate.
  Inpp5a inhibits Phosphatidylinositol-3,4,5-trisphosphate.
  Prkaa2 group (Prkaa2, Prkaa1, Prkab1, Prkab2, Prkag3, Prkag2, Prkag1) inhibits Acaca/Acacb by phosphorylation.
  Ins activates Insr.
  Mapk9/Mapk8/Mapk10 inhibits Irs1 group by phosphorylation.
  Ikbkb inhibits Irs1 group by phosphorylation.
  Ptprf inhibits Insr and Irs1 group by dephosphorylation.
  Ptprf acts indirectly on Shc1 group.
  The complex of Tsc2 + Tsc1 inhibits Rheb.
  Rheb activates the complex of Rptor + Mtor.

Genes
  109674302: calmodulin-alpha-like [K02183]
  Slc2a4 (109674563): solute carrier family 2, facilitated glucose transporter member 4 [K07191]
  109674958: serine/threonine-protein phosphatase with EF-hands 1-like [K02183]
  Irs4 (109675517): insulin receptor substrate 4 [K17446]
  Shc3 (109675955): SHC-transforming protein 3 [K17448]
  Pck1 (109676152): phosphoenolpyruvate carboxykinase, cytosolic [GTP] [K01596; EC 4.1.1.32]
  Socs1 (109676553): LOW QUALITY PROTEIN: suppressor of cytokine signaling 1 [K04694]
  Phkg1 (109677759): phosphorylase b kinase gamma catalytic chain, skeletal muscle/heart isoform [K00871; EC 2.7.11.19]
  Ppp1cb (109679334): serine/threonine-protein phosphatase PP1-beta catalytic subunit [K06269; EC 3.1.3.16]
  109680203: calmodulin-alpha-like [K02183]
  Prkag3 (109680387): 5'-AMP-activated protein kinase subunit gamma-3 [K07200]
  Prkaca (109681298): cAMP-dependent protein kinase catalytic subunit alpha [K04345; EC 2.7.11.11]
  Prkar2b (109681355): cAMP-dependent protein kinase type II-beta regulatory subunit [K04739]
  Ptprf (109681560): receptor-type tyrosine-protein phosphatase F isoform X1 [K05695; EC 3.1.3.48]
  Grb2 (109681589): growth factor receptor-bound protein 2 isoform X1 [K04364]
  Sh2b2 (109681591): LOW QUALITY PROTEIN: SH2B adapter protein 2 [K07193]
  Pik3cd (109681900): phosphatidylinositol 4,5-bisphosphate 3-kinase catalytic subunit delta isoform isoform X1 [K00922; EC 2.7.1.153]
  109682021: serine\/threonine-protein kinase B-raf isoform X1 [K04365; EC 2.7.11.1]
  Pik3r3 (109682432): phosphatidylinositol 3-kinase regulatory subunit gamma [K02649]
  Phkg2 (109682498): phosphorylase b kinase gamma catalytic chain, liver/testis isoform [K00871; EC 2.7.11.19]
  109682554: phosphatidylinositol 3-kinase regulatory subunit beta [K02649]
  Crk (109682600): adapter molecule crk isoform X1 [K04438]
  Gys1 (109682693): glycogen [starch] synthase, muscle [K00693; EC 2.4.1.11]
  Socs3 (109683139): suppressor of cytokine signaling 3 [K04696]
  Mapk3 (109683259): mitogen-activated protein kinase 3 [K04371; EC 2.7.11.24]
  Bad (109683261): bcl2-associated agonist of cell death [K02158]
  Fbp1 (109683414): fructose-1,6-bisphosphatase 1 [K03841; EC 3.1.3.11]
  Fbp2 (109683422): fructose-1,6-bisphosphatase isozyme 2 [K03841; EC 3.1.3.11]
  Exoc7 (109683487): exocyst complex component 7 isoform X1 [K07195]
  Gys2 (109684212): glycogen [starch] synthase, liver [K00693; EC 2.4.1.11]
  Shc4 (109684252): SHC-transforming protein 4 [K17449]
  Crkl (109684371): crk-like protein isoform X1 [K04438]
  Mapk1 (109684381): mitogen-activated protein kinase 1 isoform X1 [K04371; EC 2.7.11.24]
  Prkar1b (109684503): cAMP-dependent protein kinase regulator [K04739]
  Phka2 (109684826): phosphorylase b kinase regulatory subunit alpha, liver isoform isoform X1 [K07190]
  Ppargc1a (109684858): peroxisome proliferator-activated receptor gamma coactivator 1-alpha [K07202]
  Hkdc1 (109684938): LOW QUALITY PROTEIN: putative hexokinase HKDC1 [K00844; EC 2.7.1.1]
  Rps6kb1 (109685124): ribosomal protein S6 kinase beta-1 isoform X1 [K04688; EC 2.7.11.1]
  Hk1 (109685239): hexokinase-1 [K00844; EC 2.7.1.1]
  Sos1 (109685242): son of sevenless homolog 1 [K03099]
  Prkag2 (109685265): 5'-AMP-activated protein kinase subunit gamma-2 isoform X1 [K07200]
  Rheb (109685266): GTP-binding protein Rheb [K07208]
  Gsk3b (109685333): glycogen synthase kinase-3 beta [K03083; EC 2.7.11.26]
  Ppp1cc (109685544): serine\/threonine-protein phosphatase PP1-gamma catalytic subunit-like [K06269; EC 3.1.3.16]
  Hk3 (109685772): hexokinase-3 isoform X1 [K00844; EC 2.7.1.1]
  Eif4e1b (109685780): eukaryotic translation initiation factor 4E type 1B [K03259]
  Gck (109685901): glucokinase [K12407; EC 2.7.1.2]
  Shc2 (109686083): LOW QUALITY PROTEIN: SHC-transforming protein 2 [K17447]
  Akt3 (109686235): RAC-gamma serine/threonine-protein kinase [K04456; EC 2.7.11.1]
  Sos2 (109686538): son of sevenless [K03099]
  Pck2 (109686727): phosphoenolpyruvate carboxykinase [GTP], mitochondrial [K01596; EC 4.1.1.32]
  Mapk9 (109686728): mitogen-activated protein kinase 9 isoform X1 [K04440; EC 2.7.11.24]
  Mapk8 (109686738): mitogen-activated protein kinase 8 isoform X1 [K04440; EC 2.7.11.24]
  Kras (109687060): GTPase KRas [K07827]
  Pygm (109687176): glycogen phosphorylase, muscle form isoform X1 [K00688; EC 2.4.1.1]
  Pygl (109687214): glycogen phosphorylase, liver form [K00688; EC 2.4.1.1]
  Prkaa2 (109687258): 5'-AMP-activated protein kinase catalytic subunit alpha-2 [K07198; EC 2.7.11.31]
  G6pc1 (109687316): glucose-6-phosphatase isoform X1 [K01084; EC 3.1.3.9]
  Map2k2 (109687808): dual specificity mitogen-activated protein kinase kinase 2 isoform X1 [K04369; EC 2.7.12.2]
  Map2k1 (109687824): dual specificity mitogen-activated protein kinase kinase 1 isoform X1 [K04368; EC 2.7.12.2]
  109687830: phosphorylase kinase alpha/beta subunit [K07190]
  Pklr (109687970): pyruvate kinase PKLR [K12406; EC 2.7.1.40]
  Shc1 (109688030): LOW QUALITY PROTEIN: SHC-transforming protein 1 [K06279]
  Calml4 (109688234): calmodulin-like protein 4 [K02183]
  Akt2 (109688536): RAC-beta serine/threonine-protein kinase isoform X1 [K04456; EC 2.7.11.1]
  Rps6kb2 (109688624): ribosomal protein S6 kinase beta-2 [K04688; EC 2.7.11.1]
  Ppp1ca (109688628): serine/threonine-protein phosphatase PP1-alpha catalytic subunit [K06269; EC 3.1.3.16]
  109688701: cAMP-dependent protein kinase catalytic subunit beta [K04345; EC 2.7.11.11]
  Prkacb (109688706): cAMP-dependent protein kinase catalytic subunit beta-like [K04345; EC 2.7.11.11]
  Ppp1r3f (109688720): protein phosphatase 1 regulatory subunit 3F [K17453]
  Socs2 (109688786): suppressor of cytokine signaling 2 [K04695]
  Foxo1 (109688921): LOW QUALITY PROTEIN: forkhead box protein O1 [K07201]
  Eif4ebp1 (109688934): eukaryotic translation initiation factor 4E-binding protein 1 [K07205]
  G6pc2 (109689226): glucose-6-phosphatase 2 [K01084; EC 3.1.3.9]
  Ppp1r3b (109689448): protein phosphatase 1 regulatory subunit 3B isoform X1 [K07189]
  G6pc3 (109689545): glucose-6-phosphatase 3 isoform X1 [K01084; EC 3.1.3.9]
  Mtor (109689656): serine/threonine-protein kinase mTOR [K07203; EC 2.7.11.1]
  Pik3ca (109689664): phosphatidylinositol 4,5-bisphosphate 3-kinase catalytic subunit alpha isoform isoform X1 [K00922; EC 2.7.1.153]
  Ins (109689794): insulin [K04526]
  Rptor (109689889): regulatory-associated protein of mTOR isoform X1 [K07204]
  Pdpk1 (109689940): 3-phosphoinositide-dependent protein kinase 1 isoform X1 [K06276; EC 2.7.11.1]
  Tsc2 (109690162): tuberin isoform X1 [K07207]
  Acacb (109690552): LOW QUALITY PROTEIN: acetyl-CoA carboxylase 2 [K01946; EC 6.4.1.2, 6.3.4.14, 2.1.3.15]
  Ppp1r3c (109690560): protein phosphatase 1 regulatory subunit 3C [K07189]
  Tsc1 (109691000): LOW QUALITY PROTEIN: hamartin [K07206]
  Calm3 (109691221): calmodulin [K02183]
  Prkcz (109691439): protein kinase C zeta type isoform X1 [K18952; EC 2.7.11.13]
  Calml6 (109691449): LOW QUALITY PROTEIN: calmodulin-like protein 6 [K02183]
  Ppp1r3d (109691630): protein phosphatase 1 regulatory subunit 3D [K07189]
  109691756: calmodulin-alpha-like [K02183]
  Akt1 (109691810): RAC-alpha serine/threonine-protein kinase isoform X1 [K04456; EC 2.7.11.1]
  Lipe (109691865): hormone-sensitive lipase isoform X1 [K07188; EC 3.1.1.79]
  Rapgef1 (109691895): rap guanine nucleotide exchange factor 1 isoform X1 [K06277]
  Prkar2a (109691989): cAMP-dependent protein kinase type II-alpha regulatory subunit [K04739]
  Eif4e2 (109692285): eukaryotic translation initiation factor 4E type 2 isoform X1 [K03259]
  Inppl1 (109693012): phosphatidylinositol 3,4,5-trisphosphate 5-phosphatase 2 isoform X1 [K15909; EC 3.1.3.86]
  Flot1 (109693529): flotillin-1 [K07192]
  Eif4e (109693543): eukaryotic translation initiation factor 4E [K03259]
  Sorbs1 (109693652): sorbin and SH3 domain-containing protein 1 isoform X1 [K06086]
  Phkb (109693916): phosphorylase kinase alpha/beta subunit [K07190]
  Socs4 (109693954): suppressor of cytokine signaling 4 [K04697]
  Insr (109694006): LOW QUALITY PROTEIN: insulin receptor [K04527; EC 2.7.10.1]
  Pik3r1 (109694666): phosphatidylinositol 3-kinase regulatory subunit alpha isoform X1 [K02649]
  Prkag1 (109694818): 5'-AMP-activated protein kinase subunit gamma-1 isoform X1 [K07200]
  Raf1 (109694940): RAF proto-oncogene serine/threonine-protein kinase isoform X1 [K04366; EC 2.7.11.1]
  Pde3b (109695445): cGMP-inhibited 3',5'-cyclic phosphodiesterase B [K13296; EC 3.1.4.17]
  Acaca (109695455): acetyl-CoA carboxylase 1 isoform X1 [K11262; EC 6.4.1.2, 6.3.4.14, 2.1.3.15]
  Mknk1 (109695463): MAP kinase-interacting serine/threonine-protein kinase 1 isoform X1 [K04372; EC 2.7.11.1]
  Flot2 (109695645): flotillin-2 isoform X1 [K07192]
  Prkaa1 (109695664): 5'-AMP-activated protein kinase catalytic subunit alpha-1 [K07198; EC 2.7.11.31]
  Nras (109696062): GTPase NRas [K07828]
  Prkab1 (109696161): 5'-AMP-activated protein kinase subunit beta-1 [K07199]
  Cbl (109696224): E3 ubiquitin-protein ligase CBL isoform X1 [K04707; EC 2.3.2.27]
  Calm2 (109696281): calmodulin [K02183]
  Ppp1r3a (109696372): protein phosphatase 1 regulatory subunit 3A [K07189]
  Ikbkb (109696400): inhibitor of nuclear factor kappa-B kinase subunit beta isoform X1 [K07209; EC 2.7.11.10]
  Ptpn1 (109696597): tyrosine-protein phosphatase non-receptor type 1 isoform X1 [K05696; EC 3.1.3.48]
  Araf (109696670): serine/threonine-protein kinase A-Raf [K08845; EC 2.7.11.1]
  Elk1 (109696675): ETS domain-containing protein Elk-1 isoform X1 [K04375]
  Irs1 (109696750): LOW QUALITY PROTEIN: insulin receptor substrate 1 [K16172]
  Prkab2 (109696888): 5'-AMP-activated protein kinase subunit beta-2 [K07199]
  Ppp1r3e (109697774): protein phosphatase 1 regulatory subunit 3E isoform X1 [K07189]
  Hk2 (109697922): hexokinase-2 isoform X1 [K00844; EC 2.7.1.1]
  Hras (109698042): GTPase HRas isoform X1 [K02833]
  109698062: insulin receptor substrate 3 [K17445]
  Mknk2 (109698290): MAP kinase-interacting serine\/threonine-protein kinase 2-like isoform X1 [K04372; EC 2.7.11.1]
  Rps6 (109698298): 40S ribosomal protein S6 [K02991]
  Inpp5a (109698635): type I inositol 1,4,5-trisphosphate 5-phosphatase isoform X1 [K01106; EC 3.1.3.56]
  Trip10 (109698713): cdc42-interacting protein 4 isoform X1 [K07196]
  Mknk2 (109698867): MAP kinase-interacting serine/threonine-protein kinase 2 [K04372; EC 2.7.11.1]
  Braf (109698982): LOW QUALITY PROTEIN: serine\/threonine-protein kinase B-raf-like [K04365; EC 2.7.11.1]
  Cblb (109699003): E3 ubiquitin-protein ligase CBL-B isoform X1 [K22517; EC 2.3.2.27]
  Calm1 (109699140): calmodulin [K02183]
  Pygb (109699830): LOW QUALITY PROTEIN: glycogen phosphorylase, brain form [K00688; EC 2.4.1.1]
  Rhoq (109700146): rho-related GTP-binding protein RhoQ [K07194]
  Prkci (109700210): protein kinase C iota type isoform X1 [K06069; EC 2.7.11.13]
  Calml5 (109700840): calmodulin-like protein 5 [K02183]
  Calml3 (109700844): calmodulin-like protein 3 [K02183]
  109700908: calmodulin [K02183]
  Irs2 (109700963): insulin receptor substrate 2 [K07187]
  Prkar1a (109701350): cAMP-dependent protein kinase type I-alpha regulatory subunit [K04739]
  Srebf1 (109701447): sterol regulatory element-binding protein 1 [K07197]
  Fasn (109702407): fatty acid synthase [K00665; EC 2.3.1.85]
  Mapk10 (109703004): mitogen-activated protein kinase 10-like [K04440; EC 2.7.11.24]

Compounds on the reference map, across all species
D-Glucose; Starch; 3',5'-Cyclic AMP; Phosphatidylinositol-3,4,5-trisphosphate

Name of this pathway: Insulin signaling pathway - Castor canadensis (American beaver)
KEGG pathway ccan04910
Class: Organismal Systems > Endocrine system

Insulin binding to its receptor results in the tyrosine phosphorylation of insulin receptor substrates (IRS) by the insulin receptor tyrosine kinase (INSR). This allows association of IRSs with the regulatory subunit of phosphoinositide 3-kinase (PI3K). PI3K activates 3-phosphoinositide-dependent protein kinase 1 (PDK1), which activates Akt, a serine kinase. Akt in turn deactivates glycogen synthase kinase 3 (GSK-3), leading to activation of glycogen synthase (GYS) and thus glycogen synthesis. Activation of Akt also results in the translocation of GLUT4 vesicles from their intracellular pool to the plasma membrane, where they allow uptake of glucose into the cell. Akt also leads to mTOR-mediated activation of protein synthesis by eIF4 and p70S6K. The translocation of GLUT4 protein is also elicited through the CAP/Cbl/TC10 pathway, once Cbl is phosphorylated by INSR. Other signal transduction proteins interact with IRS including GRB2. GRB2 is part of the cascade including SOS, RAS, RAF and MEK that leads to activation of mitogen-activated protein kinase (MAPK) and mitogenic responses in the form of gene transcription. SHC is another substrate of INSR. When tyrosine phosphorylated, SHC associates with GRB2 and can thus activate the RAS/MAPK pathway independently of IRS-1.

Related pathways
  Glycolysis / Gluconeogenesis; Fatty acid biosynthesis; Starch and sucrose metabolism; MAPK signaling pathway; Phosphatidylinositol signaling system; Apoptosis
